Organism: Telmatospirillum siberiense. Proteins placed by automatic annotation (unreviewed entries).

Sub-pathway: succinyl-CoA from propanoyl-CoA
Step 1 of 3: propionyl-CoA carboxylase (EC 6.4.1.3). Genes: accC (CWS72_24690, A0A2N3PNB3)
  propanoyl-CoA + hydrogencarbonate + ATP = (S)-methylmalonyl-CoA + ADP + phosphate + H(+) [RHEA:23720]

Pathway: propanoyl-CoA degradation (metabolic intermediate metabolism) in Telmatospirillum siberiense.
